Betaine biosynthesis via choline pathway in Salmo salar

Class: Amine and polyamine biosynthesis. Proteins placed by automatic annotation (unreviewed entries).

Sub-pathway: betaine aldehyde from choline (cytochrome c reductase route)
Step 1 of 1: choline dehydrogenase (EC 1.1.99.1). Genes: chdh (A0A1S3MD16)
  choline + A = betaine aldehyde + AH2 [RHEA:17433]
